# Pathways of neurodegeneration - multiple diseases - Cavia porcellus (domestic guinea pig) (part 1 of 2)
KEGG pathway cpoc05022
Organism: Cavia porcellus (domestic guinea pig) (Eukaryotes > Animals > Mammals > Rodents)
Projected from a reference pathway through KEGG orthologs, so not all of it need apply to this organism.
Class: Human Diseases > Neurodegenerative disease

Neurodegeneration is generally defined as progressive, irreversible loss of neurons, which may affect either the peripheral or central nervous system (CNS). Neurodegenerative diseases (NDs) include highly debilitating illnesses, such as Alzheimer (AD), Parkinson disease (PD), amyotrophic lateral sclerosis, Huntington disease, spinocerebellar ataxias, and prion diseases (PrD). The hallmark event, which is thought to be at the root of these diseases, is the progressive accumulation of misfolded protein aggregates. Major basic processes include abnormal protein dynamics due to deficiency of the ubiquitin-proteosome-autophagy system, oxidative stress and free radical formation, endoplasmic reticulum stress, mitochondrial dysfunction and (secondary) disruptions of axonal transport.

## Interactions and regulation (reference wiring, genes placed by orthology)
  Protein binds Uba52 group (Uba52, Rps27a, Ubc, Ubb).
  Prnp inhibits the complex of Psma6 group (Psma6, Psma2, Psma4, Psma7, Psma8, Psma5, Psma1, Psma3, Psmb6, Psmb7, Psmb3, Psmb2, Psmb5, Psmb1, Psmb4) + Psmc2 group (Psmc2, Psmc1, Psmc4, Psmc6, Psmc3, Psmc5, Psmd2, Psmd1, Psmd3, Psmd9, Psmd12, Psmd11, Psmd6, Psmd7, Psmd13, Psmd4, Psmd14, Psmd8, Adrm1, Sem1, 101788057 [PSMC6]).
  Sod1 inhibits the complex of Psma6 group + Psmc2 group.
  Snca inhibits the complex of Psma6 group + Psmc2 group.
  Amyloid beta protein 40/Amyloid beta protein 42 inhibits the complex of Psma6 group + Psmc2 group.
  Htt inhibits the complex of Psma6 group + Psmc2 group.
  Tardbp indirectly activates Psma6 group.
  Amyloid beta protein 40/Amyloid beta protein 42 activates Chrm1/Chrm3/Chrm5 and Grin1 group (Grin1, Grin2a, Grin2b, Grin2c, Grin2d).
  Amyloid beta protein 40/Amyloid beta protein 42 indirectly activates Grm5.
  Chrm1/Chrm3/Chrm5 activates Gnaq.
  Gnaq activates Plcb2 group (Plcb2, Plcb3, Plcb4, Plcb1, Plcg1).
  Plcb2 group activates Diacylglycerol and D-myo-Inositol 1,4,5-trisphosphate.
  Diacylglycerol activates Prkca/Prkcb/Prkcg.
  Prkca/Prkcb/Prkcg inhibits Trpc3.
  D-myo-Inositol 1,4,5-trisphosphate activates Itpr1/Itpr2/Itpr3.
  Grm5 activates Gnaq.
  Acetylcholine activates Chrm1/Chrm3/Chrm5.
  Sptbn2 inhibits Grm1 by phosphorylation.
  Grm1 activates Gnaq.
  Ube2l3/Ube2l6 binds Uba52 group.
  Prnp indirectly activates Grin1 group.
  Psen1/Psen2 activates Itpr1/Itpr2/Itpr3 and Ryr1/Ryr2/Ryr3.
  Vapb inhibits Atf6.
  Atf6 induces expression of Ddit3, Hspa5 and Xbp1.
  Uba1/Uba7 binds Uba52 group.
  L-Glutamate activates Grm5, Grin1 group and Gria1 group (Gria1, Gria2, Gria3, Gria4).
  Pdyn activates Grin1 group.
  Htt has lost its interaction with Dlg4.
  Dlg4 activates Grin1 group.
  Prkn activates Plcb2 group.
  Htt activates Itpr1/Itpr2/Itpr3.
  Atxn2l group (Atxn2l, Atxn2, Atxn3, 100713724 [ATXN3]) activates Itpr1/Itpr2/Itpr3.
  Calcium cation activates Calm3 group (Calm3, Calm2, Calml3, Calml4, Calm1, Calml6, 100728625 [CALM], 100729712 [CALM]).
  Calm3 group activates Ppp3cb group (Ppp3cb, Ppp3cc, Ppp3ca, Ppp3r1, Ppp3r2).
  Ppp3cb group activates Bad by dephosphorylation.
  Bad indirectly activates 100724240 [CYC]/100731649 [CYC]/100733235 [CYC].
  100724240 [CYC]/100731649 [CYC]/100733235 [CYC] activates Casp9.
  Casp9 activates Casp3.
  Sod1 inhibits Hspa5.
  Hspa5 inhibits Atf6, Ern1 and Eif2ak3.
  Ern1 activates Xbp1 and Traf2.
  Traf2 activates Map3k5.
  Map3k5 activates Map2k7.
  Map2k7 activates Mapk9/Mapk10/Mapk8 by phosphorylation.
  Xbp1 induces expression of Ddit3.
  Eif2ak3 activates Eif2s1.
  Eif2s1 activates Atf4.
  Atf4 induces expression of Ddit3.
  Snca inhibits Hspa5.
  Amyloid beta protein 40/Amyloid beta protein 42 activates Cacna1b group (Cacna1b, Cacna1c, Cacna1d, Cacna1f, Cacna1s), Chrna7 and Fas.
  Fas activates Fadd.
  Fadd activates Casp8.
  Casp8 activates Bid.
  Bid activates Bax and Bak1.
  Prnp inhibits Cacna1b group.
  Htt inhibits Stx1a.
  Stx1a inhibits Cacna1b group.
  Prnp inhibits Hspa5.
  Htt activates Map3k10.
  Map3k10 activates Map2k7 by phosphorylation.
  Rotenone inhibits ND1 group (ND1, ND2, ND3, ND4, ND4L, ND5, ND6, Ndufv1, Ndufv2, Ndufv3, Ndufa1, Ndufa2, Ndufa3, Coxfa4, Coxfa4l2, Ndufa5, Ndufa6, Ndufa7, Ndufa8, Ndufa9, Ndufa10, Ndufab1, Ndufa11, Ndufa12, Ndufa13, Ndufb1, Ndufb2, Ndufb3, Ndufb4, Ndufb5, Ndufb6, Ndufb7, Ndufb8, Ndufb9, Ndufb10, Ndufb11, Ndufs1, Ndufs2, Ndufs3, Ndufs4, Ndufs5, Ndufs6, Ndufs7, Ndufs8, Ndufc1, Ndufc2, 100724005 [NDUFS4]).
  Faslg activates Fas.
  1-Methyl-4-phenylpyridinium inhibits ND1 group.
  Pink1 inhibits ND1 group.
  Snca inhibits ND1 group.
  Tardbp inhibits ND1 group.
  Lrrk2 indirectly activates 100724240 [CYC]/100731649 [CYC]/100733235 [CYC].
  Htt has lost its interaction with the complex of Hip1 + Ift57 + Casp8.
  The complex of Hip1 + Ift57 + Casp8 activates Casp3.
  Maneb inhibits CYTB group (CYTB, 100719489 [UQCRFS1], 100732728 [CYC1], 100726689 [QCR1], 100717972 [QCR2], 100732718 [QCR6], 100725001 [QCR7], 100722793 [QCR8], 100714804 [QCR9], 100733352 [QCR10]).
  Sod1 inhibits Vdac1 and Tomm40l/Tomm40.
  Sod1 indirectly activates Superoxide/Hydrogen peroxide.
  Amyloid beta protein 40/Amyloid beta protein 42 inhibits COX3 group (COX3, COX1, COX2, Cox7a2l, 100724348 [COX5A], 100735751 [COX5B], 100719269 [COX6A], 100723251 [COX6B], 100726711 [COX7C]).
  Htt inhibits Sdha group (Sdha, Sdhb, Sdhc, Sdhd) and CYTB group.
  Bcl2 inhibits Vdac1.
  Htra2 inhibits 100724240 [CYC]/100731649 [CYC]/100733235 [CYC].
  Trap1 inhibits 100724240 [CYC]/100731649 [CYC]/100733235 [CYC].
  Apaf1 activates Casp9.
  Pink1 has lost its interaction with Prkn.
  Prkn has lost its interaction with Mfn1/Mfn2.
  Amyloid beta protein 40/Amyloid beta protein 42 activates Ppid.
  Amyloid beta protein 40/Amyloid beta protein 42 inhibits Hsd17b10.
  Hsd17b10 activates Vdac1 group (Vdac1, Slc25a31, Slc25a5, Slc25a4, Ppif, Vdac2, Vdac3).
  Vdac1 group indirectly activates 100724240 [CYC]/100731649 [CYC]/100733235 [CYC].
  Ppid activates Vdac1 group.
  Park7 has lost its interaction with Bcl2l1.
  Bcl2l1 has lost its interaction with Bax.
  Bax indirectly activates 100724240 [CYC]/100731649 [CYC]/100733235 [CYC].
  Prkn has lost its interaction with Bax.
  Tnf activates Tnfrsf1a/Tnfrsf1b.
  Tnfrsf1a/Tnfrsf1b activates Daxx.
  Daxx activates Map3k5.
  Map3k5 activates Map2k3 and Map2k6 by phosphorylation.
  Map2k3 activates Mapk14/Mapk11/Mapk13 by phosphorylation.
  Map2k6 activates Mapk14/Mapk11/Mapk13 by phosphorylation.
  Optn has lost its interaction with Map1lc3b/Map1lc3a.
  Nefl inhibits Kif5a group (Kif5a, Kif5c, Kif5b, Klc2, Klc4, Klc3, Klc1).
  The complex of Tbk1 + Tank activates Smcr8 by phosphorylation.
  The complex of Tbk1 + Tank has lost its interaction with Sqstm1.
  Sqstm1 has lost its interaction with Map1lc3b/Map1lc3a.
  Rab1a has lost its interaction with C9orf72.
  C9orf72 has lost its interaction with the complex of Ulk1/Ulk2 + Atg13 + Atg101.
  The complex of Ulk1/Ulk2 + Atg13 + Atg101 activates the complex of Becn1/100725592 [BECN] + Pik3r4 by phosphorylation.
  Ambra1 activates Becn1/100725592 [BECN] by phosphorylation.
  Htt inhibits Becn1/100725592 [BECN].
  Atxn3/100713724 [ATXN3] has lost its interaction with Becn1/100725592 [BECN].
  Als2 has lost its interaction with Rab5a.
  Als2 binds Rac1.
  Psen1 activates Gsk3b.
  Gsk3b inhibits Kif5a group by phosphorylation.
  Nefm inhibits Kif5a group.
  Nefh inhibits Kif5a group.
  Mtor inhibits Ulk1/Ulk2.
  Atg101 activates Rb1cc1 by phosphorylation.
  The complex of Becn1/100725592 [BECN] + Pik3r4 + Nrbf2 + Pik3c3 + Atg14 activates 1-Phosphatidyl-1D-myo-inositol 3-phosphate.
  1-Phosphatidyl-1D-myo-inositol 3-phosphate activates Wipi1/Wipi2 and Zfyve1.
  Atg2a/Atg2b binds Wipi1/Wipi2.
  Calcium cation activates Ppp3cb group and Capn1/Capn2.
  Capn1/Capn2 activates Cdk5r1.
  Ppp3cb group activates Gsk3b.
  Gsk3b activates Mapt by phosphorylation.
  Mapt inhibits Tuba1b group (Tuba1b, Tuba8, Tuba4a, 100716197 [TUBA], 100726492 [TUBA], 100726777 [TUBA], 100728634 [TUBA], 100729187 [TUBA], 100731885 [TUBA], 100732987 [TUBA]) and Tubb1 group (Tubb1, Tubb, Tubb4a, Tubb4b, Tubb2a, Tubb3, Tubb6, 100712735 [TUBB]).
  Calm3 group activates Camk2b group (Camk2b, Camk2d, Camk2g, Camk2a).
  Camk2b group activates Mapt by phosphorylation.
  Cdk5r1 activates Mapt by phosphorylation.
  Prnp activates Gsk3b and Csnk2a1/Csnk2a2/Csnk2b.
  Csnk2a1/Csnk2a2/Csnk2b inhibits Kif5a group by phosphorylation.
  Htt activates Mapk9/Mapk10/Mapk8.
  Mapk9/Mapk10/Mapk8 inhibits Kif5a group by phosphorylation.
  Fzd1 group (Fzd1, Fzd7, Fzd2, Fzd3, Fzd4, Fzd5, Fzd6, Fzd10, Fzd9) activates Dvl2/Dvl3/Dvl1.
  Dvl2/Dvl3/Dvl1 inhibits Gsk3b.
  Gsk3b inhibits Ctnnb1 by phosphorylation.
  Cdk5 activates Mapt by phosphorylation.
  Sod1 inhibits Dnah3 group (Dnah3, Dnah5, Dnah14, Dnah7, Dnah17, Dnah1, Dnah6, Dnah2, Dnah11, Dnah10, Dnah9, Dnah8, Dnah12, Dnali1, Dnai1, Dnai2, Dnal1, Dnal4).
  Amyloid beta protein 40/Amyloid beta protein 42 activates Ager.
  Amyloid beta protein 40/Amyloid beta protein 42 indirectly activates Dkk2/Dkk4/Dkk1.
  Dkk2/Dkk4/Dkk1 inhibits Wnt1 group (Wnt1, Wnt2b, Wnt2, Wnt3a, Wnt3, Wnt4, Wnt5b, Wnt5a, Wnt6, Wnt7a, Wnt7b, Wnt8b, Wnt8a, Wnt9a, Wnt9b, Wnt10a, Wnt10b, Wnt11, Wnt16).
  Wnt1 group activates the complex of Lrp5/Lrp6 + Fzd1 group.
  Ager activates Hras/Kras/Nras and Nox1/Cybb/Nox4.
  Nox1/Cybb/Nox4 activates Superoxide.
  Superoxide activates Rela/Nfkb1.
  Rela/Nfkb1 induces expression of Nos2, Ptgs2, Tnf, Il6, Il1a/Il1b and Csf1.
  Hras/Kras/Nras activates Araf/Braf/Raf1.
  Araf/Braf/Raf1 activates Map2k1/Map2k2 by phosphorylation.
  Map2k1/Map2k2 activates Mapk1/Mapk3 by phosphorylation.
  [Protein]-N(epsilon)-(carboxymethyl)lysine/[Protein]-N(epsilon)-(carboxyethyl)lysine/[Protein]-pyrraline activates Ager.

## Genes
  Wnt2b (100714996): protein Wnt-2b [K00182]
  Wnt2 (100719346): protein Wnt-2 [K00182]
  Sdha (100735509): succinate dehydrogenase [ubiquinone] flavoprotein subunit, mitochondrial [K00234; EC 1.3.5.1]
  Sdhb (100728812): succinate dehydrogenase [ubiquinone] iron-sulfur subunit, mitochondrial [K00235; EC 1.3.5.1]
  Sdhc (100728963): succinate dehydrogenase (ubiquinone) cytochrome b560 subunit [K00236]
  Sdhd (100734731): succinate dehydrogenase (ubiquinone) membrane anchor subunit [K00237]
  Wnt3a (100726694): protein Wnt-3a [K00312]
  Wnt3 (100734613): proto-oncogene Wnt-3 [K00312]
  Wnt4 (100724855): protein Wnt-4 isoform X1 [K00408]
  100719489: cytochrome b-c1 complex subunit Rieske, mitochondrial [K00411; EC 7.1.1.8]
  CYTB (808640): ubiquinol-cytochrome c reductase cytochrome b subunit [K00412]
  100732728: ubiquinol-cytochrome c reductase cytochrome c1 subunit [K00413]
  100726689: cytochrome b-c1 complex subunit 1, mitochondrial [K00414]
  100717972: cytochrome b-c1 complex subunit 2, mitochondrial [K00415]
  100732718: ubiquinol-cytochrome c reductase subunit 6 [K00416]
  100725001: ubiquinol-cytochrome c reductase subunit 7 [K00417]
  100722793: ubiquinol-cytochrome c reductase subunit 8 [K00418]
  100714804: ubiquinol-cytochrome c reductase subunit 9 [K00419]
  100733352: ubiquinol-cytochrome c reductase subunit 10 [K00420]
  Gpx8 (100714207): probable glutathione peroxidase 8 [K00432; EC 1.11.1.9]
  Gpx2 (100714682): LOW QUALITY PROTEIN: glutathione peroxidase 2 [K00432; EC 1.11.1.9]
  Gpx5 (100717332): epididymal secretory glutathione peroxidase isoform X3 [K00432; EC 1.11.1.9]
  100717614: glutathione peroxidase 6 [K00432; EC 1.11.1.9]
  Gpx7 (100724716): glutathione peroxidase 7 [K00432; EC 1.11.1.9]
  Gpx1 (100729115): glutathione peroxidase 1 [K00432; EC 1.11.1.9]
  Gpx3 (100732539): glutathione peroxidase 3 [K00432; EC 1.11.1.9]
  Wnt5b (100715484): protein Wnt-5b isoform X2 [K00444]
  Wnt5a (100723890): protein Wnt-5a isoform X1 [K00444]
  Wnt6 (100713618): protein Wnt-6 [K00445]
  Wnt7a (100719106): protein Wnt-7a [K00572]
  Wnt7b (100726062): protein Wnt-7b [K00572]
  Wnt8b (100724403): protein Wnt-8b [K00714]
  Wnt8a (100725534): protein Wnt-8a [K00714]
  Pik3c3 (100729829): phosphatidylinositol 3-kinase catalytic subunit type 3 [K00914; EC 2.7.1.137]
  Wnt9a (100726329): protein Wnt-9a [K01064]
  Wnt9b (100729157): protein Wnt-9b [K01064]
  Plcg1 (100716986): 1-phosphatidylinositol 4,5-bisphosphate phosphodiesterase gamma-1 [K01116; EC 3.1.4.11]
  Wnt10a (100713337): protein Wnt-10a [K01357]
  Wnt10b (100728910): protein Wnt-10b [K01357]
  Capn1 (100726550): calpain-1 catalytic subunit isoform X2 [K01367; EC 3.4.22.52]
  Wnt11 (100718108): protein Wnt-11 isoform X1 [K01384]
  Wnt16 (100721822): protein Wnt-16 [K01558]
  Apaf1 (100719903): apoptotic protease-activating factor 1 [K02084]
  Apc (100723694): adenomatous polyposis coli protein isoform X2 [K02085]
  Apc2 (100735498): LOW QUALITY PROTEIN: adenomatous polyposis coli protein 2 [K02085]
  Cdk5 (100732840): cyclin-dependent-like kinase 5 [K02090; EC 2.7.11.22]
  Ctnnb1 (100732604): catenin beta-1 [K02105]
  ATP8 (808629): F-type H+-transporting ATPase subunit 8 [K02125]
  ATP6 (808630): F-type H+-transporting ATPase subunit a [K02126]
  Atp5pb (100713328): F-type H+-transporting ATPase subunit b [K02127]
  Atp5mc1 (100714562): F-type H+-transporting ATPase subunit c [K02128]
  Atp5mc2 (100725408): F-type H+-transporting ATPase subunit c [K02128]
  Atp5mc3 (100726066): F-type H+-transporting ATPase subunit c [K02128]
  Atp5pf (100715872): F-type H+-transporting ATPase subunit 6 [K02131]
  Atp5f1a (100729830): F-type H+-transporting ATPase subunit alpha [K02132]
  Atp5f1b (100718614): ATP synthase subunit beta, mitochondrial [K02133; EC 7.1.2.2]
  Atp5f1d (100731138): F-type H+-transporting ATPase subunit delta [K02134]
  Atp5f1e (100733276): F-type H+-transporting ATPase subunit epsilon [K02135]
  Atp5f1c (100712939): F-type H+-transporting ATPase subunit gamma [K02136]
  Atp5po (100726068): F-type H+-transporting ATPase subunit O [K02137]
  Atp5pd (100726169): F-type H+-transporting ATPase subunit d [K02138]
  Axin1 (100718536): axin-1 isoform X1 [K02157]
  Bad (100734151): bcl2-associated agonist of cell death isoform X2 [K02158]
  Bax (100730890): apoptosis regulator BAX isoform X1 [K02159]
  Bcl2 (100733337): LOW QUALITY PROTEIN: apoptosis regulator Bcl-2 [K02161]
  Dkk2 (100715224): dickkopf-related protein 2 [K02165]
  Dkk4 (100723986): LOW QUALITY PROTEIN: dickkopf-related protein 4 [K02165]
  Dkk1 (100731485): dickkopf-related protein 1 [K02165]
  Calm3 (100169692): calmodulin [K02183]
  Calm2 (100724214): calmodulin [K02183]
  Calml3 (100728342): calmodulin-like protein 3 [K02183]
  100728625: calmodulin-4 [K02183]
  100729712: calmodulin-like [K02183]
  Calml4 (100730149): calmodulin-like protein 4 isoform X1 [K02183]
  Calm1 (100734544): calmodulin-1 [K02183]
  Calml6 (106027819): LOW QUALITY PROTEIN: calmodulin-like protein 6 [K02183]
  Casp3 (100718309): caspase-3 [K02187; EC 3.4.22.56]
  Fzd2 (100726820): frizzled-2 [K02235]
  COX1 (808634): cytochrome c oxidase subunit I [K02256; EC 7.1.1.9]
  COX2 (808635): cytochrome c oxidase subunit 2 [K02261]
  COX3 (808628): cytochrome c oxidase subunit 3 [K02262]
  100724348: cytochrome c oxidase subunit 5a [K02264]
  100735751: cytochrome c oxidase subunit 5b [K02265]
  100719269: cytochrome c oxidase subunit 6A2, mitochondrial [K02266]
  100723251: cytochrome c oxidase subunit 6b [K02267]
  Cox7a2l (100717948): cytochrome c oxidase subunit 7A-related protein, mitochondrial [K02270]
  100726711: cytochrome c oxidase subunit 7c [K02272]
  Daxx (100730008): LOW QUALITY PROTEIN: death domain-associated protein 6 [K02308]
  Fzd3 (100716417): LOW QUALITY PROTEIN: frizzled-3 [K02329]
  Dvl2 (100717450): segment polarity protein dishevelled homolog DVL-2 isoform X1 [K02353]
  Dvl3 (100723761): segment polarity protein dishevelled homolog DVL-3 [K02353]
  Dvl1 (100728748): segment polarity protein dishevelled homolog DVL-1 isoform X1 [K02353]
  Fzd4 (100714941): frizzled-4 [K02354]
  Fadd (100730628): FAS-associated death domain protein [K02373]
  Fzd5 (100728348): frizzled-5 [K02375]
  Fzd6 (100719748): LOW QUALITY PROTEIN: frizzled-6 [K02376]
  Fzd1 (100730489): LOW QUALITY PROTEIN: frizzled-1 [K02432]
  Fzd7 (100735394): frizzled-7 [K02432]
  Nfkb1 (100730075): nuclear factor NF-kappa-B p105 subunit isoform X1 [K02580]
  Prkca (100713627): protein kinase C alpha type [K02677; EC 2.7.11.13]
  Psma1 (100731270): proteasome subunit alpha type-1 [K02725; EC 3.4.25.1]
  Psma2 (100719786): proteasome subunit alpha type-2 [K02726; EC 3.4.25.1]
  Psma3 (100736221): proteasome subunit alpha type-3 isoform X1 [K02727; EC 3.4.25.1]
  Psma4 (100730420): proteasome subunit alpha type-4 [K02728; EC 3.4.25.1]
  Psma5 (100730312): proteasome subunit alpha type-5 [K02729; EC 3.4.25.1]
  Psma6 (100721618): proteasome subunit alpha type-6 [K02730; EC 3.4.25.1]
  Psma7 (100713525): LOW QUALITY PROTEIN: proteasome subunit alpha type-7 [K02731; EC 3.4.25.1]
  Psma8 (100717113): proteasome subunit alpha type-7-like isoform X1 [K02731; EC 3.4.25.1]
  Psmb1 (100734982): proteasome subunit beta type-1 [K02732; EC 3.4.25.1]
  Psmb2 (100734726): proteasome subunit beta type-2 [K02734; EC 3.4.25.1]
  Psmb3 (100719768): proteasome subunit beta type-3 [K02735; EC 3.4.25.1]
  Psmb4 (100729036): proteasome subunit beta type-4 [K02736; EC 3.4.25.1]
  Psmb5 (100730381): proteasome subunit beta type-5 [K02737; EC 3.4.25.1]
  Psmb6 (100720952): proteasome subunit beta type-6 [K02738; EC 3.4.25.1]
  Psmb7 (100735002): proteasome subunit beta type-7 [K02739; EC 3.4.25.1]
  Hras (100735038): GTPase HRas isoform X1 [K02833]
  Fzd10 (100731601): frizzled-10 [K02842]
  Fzd9 (100735834): frizzled-9 [K02842]
  Uba52 (100719482): ubiquitin-60S ribosomal protein L40 [K02927]
  Rps27a (100286787): ubiquitin-40S ribosomal protein S27a [K02977]
  Psmd2 (100725505): 26S proteasome non-ATPase regulatory subunit 2 [K03028]
  Psmd4 (101788278): 26S proteasome non-ATPase regulatory subunit 4 [K03029]
  Psmd14 (100721655): 26S proteasome non-ATPase regulatory subunit 14 [K03030]
  Psmd8 (100731823): 26S proteasome non-ATPase regulatory subunit 8 [K03031]
  Psmd1 (100736234): 26S proteasome non-ATPase regulatory subunit 1 [K03032]
  Psmd3 (100725725): 26S proteasome non-ATPase regulatory subunit 3 [K03033]
  Psmd12 (100719676): 26S proteasome non-ATPase regulatory subunit 12 [K03035]
  Psmd11 (100718311): 26S proteasome non-ATPase regulatory subunit 11 [K03036]
  Psmd6 (100715202): 26S proteasome non-ATPase regulatory subunit 6 [K03037]
  Psmd7 (100720798): 26S proteasome non-ATPase regulatory subunit 7 [K03038]
  Psmd13 (100714436): 26S proteasome non-ATPase regulatory subunit 13 [K03039]
  Psmc2 (100723641): 26S proteasome regulatory subunit 7 [K03061]
  Psmc1 (100733985): 26S proteasome regulatory subunit 4 [K03062]
  Psmc4 (100727625): 26S proteasome regulatory subunit 6B [K03063]
  Psmc6 (100732212): 26S proteasome regulatory subunit 10B [K03064]
  101788057: 26S proteasome regulatory subunit 10B [K03064]
  Psmc3 (100727371): 26S proteasome regulatory subunit 6A [K03065]
  Psmc5 (100717173): 26S proteasome regulatory subunit 8 isoform X1 [K03066]
  Lrp5 (100714196): low-density lipoprotein receptor-related protein 5 [K03068]
  Lrp6 (100735282): low-density lipoprotein receptor-related protein 6 [K03068]
  Gsk3b (100714392): glycogen synthase kinase-3 beta isoform X2 [K03083; EC 2.7.11.26]
  Frat2 (101789016): LOW QUALITY PROTEIN: GSK-3-binding protein FRAT2 [K03096]
  Csnk2a1 (100714882): LOW QUALITY PROTEIN: casein kinase II subunit alpha [K03097; EC 2.7.11.1]
  Csnk2a2 (100719884): LOW QUALITY PROTEIN: casein kinase II subunit alpha' [K03097; EC 2.7.11.1]
  Csnk2b (100721543): casein kinase II subunit beta [K03115]
  Tnf (100135630): tumor necrosis factor [K03156]
  Tnfrsf1a (100713890): tumor necrosis factor receptor superfamily member 1A isoform X3 [K03158]
  Traf2 (100733145): TNF receptor-associated factor 2 isoform X2 [K03173; EC 2.3.2.27]
  Uba1 (100726349): ubiquitin-like modifier-activating enzyme 1 [K03178; EC 6.2.1.45]
  Wnt1 (100717026): LOW QUALITY PROTEIN: proto-oncogene Wnt-1 [K03209]
  Eif2s1 (100716377): eukaryotic translation initiation factor 2 subunit 1 [K03237]
  Cat (100135492): catalase [K03781; EC 1.11.1.6]
  Capn2 (100725761): calpain-2 catalytic subunit [K03853; EC 3.4.22.53]
  ND1 (808631): NADH dehydrogenase subunit 1 [K03878; EC 7.1.1.2]
  ND2 (808632): NADH dehydrogenase subunit 2 [K03879; EC 7.1.1.2]
  ND3 (808639): NADH dehydrogenase subunit 3 [K03880; EC 7.1.1.2]
  ND4 (808636): NADH dehydrogenase subunit 4 [K03881; EC 7.1.1.2]
  ND4L (808638): NADH dehydrogenase subunit 4L [K03882; EC 7.1.1.2]
  ND5 (808633): NADH dehydrogenase subunit 5 [K03883; EC 7.1.1.2]
  ND6 (808637): NADH dehydrogenase subunit 6 [K03884; EC 7.1.1.2]
  Ndufs1 (100726311): NADH-ubiquinone oxidoreductase 75 kDa subunit, mitochondrial [K03934; EC 7.1.1.2]
  Ndufs2 (100713270): NADH dehydrogenase [ubiquinone] iron-sulfur protein 2, mitochondrial [K03935; EC 7.1.1.2]
  Ndufs3 (100730807): NADH dehydrogenase [ubiquinone] iron-sulfur protein 3, mitochondrial [K03936; EC 7.1.1.2]
  100724005: NADH dehydrogenase (ubiquinone) Fe-S protein 4 [K03937]
  Ndufs4 (100727312): NADH dehydrogenase (ubiquinone) Fe-S protein 4 [K03937]
  Ndufs5 (100716506): NADH dehydrogenase (ubiquinone) Fe-S protein 5 [K03938]
  Ndufs6 (100714622): NADH dehydrogenase (ubiquinone) Fe-S protein 6 [K03939]
  Ndufs7 (100731963): NADH dehydrogenase [ubiquinone] iron-sulfur protein 7, mitochondrial [K03940; EC 7.1.1.2]
  Ndufs8 (100727207): NADH dehydrogenase [ubiquinone] iron-sulfur protein 8, mitochondrial [K03941; EC 7.1.1.2]
  Ndufv1 (100725831): NADH dehydrogenase [ubiquinone] flavoprotein 1, mitochondrial [K03942; EC 7.1.1.2]
  Ndufv2 (100719197): NADH dehydrogenase [ubiquinone] flavoprotein 2, mitochondrial [K03943; EC 7.1.1.2]
  Ndufv3 (100734603): NADH dehydrogenase (ubiquinone) flavoprotein 3 [K03944]
  Ndufa1 (100715717): NADH dehydrogenase (ubiquinone) 1 alpha subcomplex subunit 1 [K03945]
  Ndufa2 (100725776): NADH dehydrogenase (ubiquinone) 1 alpha subcomplex subunit 2 [K03946]
  Ndufa3 (100713076): NADH dehydrogenase (ubiquinone) 1 alpha subcomplex subunit 3 [K03947]
  Coxfa4 (100715622): NADH dehydrogenase (ubiquinone) 1 alpha subcomplex subunit 4 [K03948]
  Coxfa4l2 (100725678): NADH dehydrogenase (ubiquinone) 1 alpha subcomplex subunit 4 [K03948]
  Ndufa5 (100723200): NADH dehydrogenase (ubiquinone) 1 alpha subcomplex subunit 5 [K03949]
